Tyrosine metabolism in Porphyromonas asaccharolytica PR426713P I
Subsystem of AGORA2 Porphyromonas asaccharolytica PR426713P I, a genome-scale metabolic model of Porphyromonas asaccharolytica PR426713P I, version 2.01. It holds 5 reactions and 13 genes.
Reactions are grouped by the subsystem they have in other AGORA2 strains.

1. 2-iminoacetate synthase (2IMZS)
   S-Adenosyl-L-methionine + NADPH + L-tyrosine <=> 5-Deoxyadenosine + H+ + Iminoglycine + L-methionine + NADP+ + p-Cresol  (cytoplasm)
   Genes: 910312.3.1646.peg

2. 3, 4-Dihydroxyphenylethyleneglycol:NAD+ Oxidoreductase (34DHOXPEGOX), EC 1.1.1.1
   3,4-Dihydroxymandelaldehyde + H+ + NADH <=> 3,4-Dihydroxyphenylethyleneglycol + NAD+  (cytoplasm)
   Genes: HMPREF9294_RS08370
   Rhea 31150; KEGG R04880; MetaNetX MNXR94833

3. 3-Maleylpyruvate cis-trans-isomerase (MPTI)
   Maleylpyruvate <=> 3-Fumarylpyruvate  (cytoplasm)
   Genes: WP_004331358.1 or WP_004330510.1 or WP_004331340.1 or WP_004331329.1 or WP_004330329.1 or WP_004330479.1 or WP_004331363.1

4. ATP:[protein]-L-tyrosine O-phosphotransferase (receptor-type) (PTPT)
   ATP + H+ + Protein tyrosine <=> Protein Tyrosine Phosphate + ADP  (cytoplasm)
   Genes: WP_004330860.1 or WP_004330284.1 or WP_044244495.1

5. Catechol O-Methyltransferase (RE2124C), EC 2.1.1.6
   S-Adenosyl-L-methionine + Tyramine => N-methyltyraminium + S-Adenosyl-L-homocysteine + H+  (cytoplasm)
   Genes: HMPREF9294_RS07985
   MetaNetX MNXR7608